MapMan bin: Cell cycle organisation > cytokinesis > endoplasmic reticulum (ER) reorganisation > ER body formation factor (NAIP)
Species: Actinidia chinensis
Database: MapMan bin assignment (PLAZA 5.0)
Identifier: 13.4.5.4
Parent bin: Cell cycle organisation > cytokinesis > endoplasmic reticulum (ER) reorganisation

Genes assigned to this bin (6):
- Actinidia35428
- Actinidia40208
- Actinidia23448
- Actinidia37119
- Actinidia12779
- Actinidia07364
